One subsystem of AGORA2 Reyranella soli NBRC 108950, a genome-scale metabolic model of Reyranella soli NBRC 108950, version 2.01: 12 reactions and 15 genes.

1. Cytosine Deaminase, EC 3.5.4.1
   cytosine + Water + proton -> Ammonium + uracil  (cytosol)
   Genes: Reyranella_soli_NBRC_108950__.RAST.CDS.842 or Reyranella_soli_NBRC_108950__.RAST.CDS.5135 or Reyranella_soli_NBRC_108950__.RAST.CDS.8103 or Reyranella_soli_NBRC_108950__.RAST.CDS.2805

2. Cytidine Deaminase, EC 3.5.4.5
   Cytidine + Water + proton -> Ammonium + Uridine  (cytosol)
   Genes: Reyranella_soli_NBRC_108950__.RAST.CDS.9172

3. Deoxycytidine Deaminase, EC 3.5.4.5
   Deoxycytidine + Water + proton -> Deoxyuridine + Ammonium  (cytosol)
   Genes: Reyranella_soli_NBRC_108950__.RAST.CDS.9172

4. Dihydropyrimidinase (5, 6-Dihydrouracil), EC 3.5.2.2
   5,6-dihydrouracil + Water -> N-carbamoyl-beta-alaninate + proton  (cytosol)
   Genes: Reyranella_soli_NBRC_108950__.RAST.CDS.5285 or Reyranella_soli_NBRC_108950__.RAST.CDS.3389 or Reyranella_soli_NBRC_108950__.RAST.CDS.2428

5. B-Ureidopropionase, EC 3.5.1.6
   N-carbamoyl-beta-alaninate + Water + 2 proton -> beta-alanine + Carbon dioxide + Ammonium  (cytosol)
   Genes: Reyranella_soli_NBRC_108950__.RAST.CDS.7349 or Reyranella_soli_NBRC_108950__.RAST.CDS.7785 or Reyranella_soli_NBRC_108950__.RAST.CDS.333

6. Dihydropyrimidinase (Dihydrothymine), EC 3.5.2.2
   5,6-dihydrothymine + Water -> 3-Ureidoisobutyrate + proton  (cytosol)
   Genes: Reyranella_soli_NBRC_108950__.RAST.CDS.3389 or Reyranella_soli_NBRC_108950__.RAST.CDS.5285 or Reyranella_soli_NBRC_108950__.RAST.CDS.2428

7. Beta-Ureidopropionase (D-3-Amino-Isobutanoate Forming)
   3-Ureidoisobutyrate + Water + 2 proton -> D-3-Amino-isobutanoate + Carbon dioxide + Ammonium  (cytosol)
   Genes: Reyranella_soli_NBRC_108950__.RAST.CDS.333 or Reyranella_soli_NBRC_108950__.RAST.CDS.7785 or Reyranella_soli_NBRC_108950__.RAST.CDS.7349

8. DUTP Diphosphatase, EC 3.6.1.-, 3.6.1.23, 3.6.1.9
   dUTP + Water -> dUMP + proton + Diphosphate  (cytosol)
   Genes: Reyranella_soli_NBRC_108950__.RAST.CDS.9552

9. 5-Nucleotidase (dUMP), EC 3.1.3.5, 3.1.3.89
   dUMP + Water -> Deoxyuridine + hydrogenphosphate  (cytosol)
   Genes: Reyranella_soli_NBRC_108950__.RAST.CDS.2899

10. 5-Methylcytosine aminohydrolase, EC 3.5.4.1
   5-Methylcytosine + Water + proton -> Ammonium + Thymine  (cytosol)
   Genes: Reyranella_soli_NBRC_108950__.RAST.CDS.8103 or Reyranella_soli_NBRC_108950__.RAST.CDS.5135 or Reyranella_soli_NBRC_108950__.RAST.CDS.2805 or Reyranella_soli_NBRC_108950__.RAST.CDS.842

11. Thymidine Phosphorylase, EC 2.4.2.2, 2.4.2.4
   hydrogenphosphate + Thymidine <-> 2-Deoxy-D-ribose 1-phosphate + Thymine  (cytosol)
   Genes: Reyranella_soli_NBRC_108950__.RAST.CDS.9169

12. P1,P4-Bis(5-nucleosyl)-tetraphosphate nucleotidohydrolase, EC 3.6.1.17
   Water + P1,P4-Bis(5-uridyl) tetraphosphate; UppppU <-> 2 proton + UMP + UTP  (cytosol)
   Genes: Reyranella_soli_NBRC_108950__.RAST.CDS.5127

Subsystem: Pyrimidine catabolism